Vesicle trafficking > endocytic trafficking > ubiquitylated cargo adaptation > ubiquitin adaptor protein (TOL)
Lupinus albus, MapMan bin assignment (PLAZA 5.0)

Identifier: 22.4.3.1
Parent bin: Vesicle trafficking > endocytic trafficking > ubiquitylated cargo adaptation

Genes assigned to this bin (15):
Lalb_Chr11g0066281, Lalb_Chr11g0064421, Lalb_Chr05g0211231, Lalb_Chr08g0237771, Lalb_Chr16g0376571, Lalb_Chr08g0243211, Lalb_Chr07g0184041, Lalb_Chr01g0023581, Lalb_Chr09g0320161, Lalb_Chr12g0202811, Lalb_Chr25g0289951, Lalb_Chr23g0269521, Lalb_Chr03g0043671, Lalb_Chr08g0240941, Lalb_Chr23g0271231
